A KEGG organism pathway
Organism: Mariprofundus aestuarium (Prokaryotes > Bacteria > other Pseudomonadota > Mariprofundus)
Projected from a reference pathway through KEGG orthologs, so not all of it need apply to this organism.

[Genes]
- Ga0123461_0394: DNA polymerase-3 subunit epsilon [K02342; EC 2.7.7.7]
- Ga0123461_1119: DNA polymerase-3 subunit epsilon [K02342; EC 2.7.7.7]
- Ga0123461_2162: DNA polymerase-3 subunit alpha [K02337; EC 2.7.7.7]
- Ga0123461_1709: DNA polymerase-3 subunit gamma/tau [K02343; EC 2.7.7.7]
- Ga0123461_1127: DNA polymerase III, delta' subunit [K02341; EC 2.7.7.7]
- Ga0123461_2272: DNA polymerase III, delta subunit [K02340; EC 2.7.7.7]
- Ga0123461_0642: DNA polymerase III, chi subunit [K02339; EC 2.7.7.7]
- Ga0123461_0002: DNA polymerase III, beta subunit [K02338; EC 2.7.7.7]
- Ga0123461_0870: primary replicative DNA helicase [K02314; EC 5.6.2.3]
- Ga0123461_2372: DNA primase [K02316; EC 2.7.7.101]
- Ga0123461_1760: single-strand binding protein [K03111]
- Ga0123461_1369: ribonuclease HI [K03469; EC 3.1.26.4]
- Ga0123461_0602: RNase HII [K03470; EC 3.1.26.4]
- Ga0123461_1669: DNA polymerase I [K02335; EC 2.7.7.7]
- Ga0123461_2276: DNA ligase (NAD+) [K01972; EC 6.5.1.2]

This pathway is DNA replication - Mariprofundus aestuarium.
KEGG pathway maes03030
Class: Genetic Information Processing > Replication and repair
